One subsystem of EMBL GEMs Bacillus kribbensis DSM 17871, a genome-scale metabolic model of Bacillus kribbensis DSM 17871: 4 reactions and 3 genes.
The model file names no subsystems; reactions are grouped by the subsystem or pathway that their identifiers have in BiGG, VMH, KEGG or MetaCyc, so a group may be only a fragment of its pathway.

- H2O + NMN → Phosphate + N Ribosylnicotinamide C11H15N2O5 in the cytosol. Nicotinamide ribonucleotide phosphohydrolase (EC 3.1.3.5), encoded by WP_026694598.1.
- Phosphate + N Ribosylnicotinamide C11H15N2O5 ⇌ H+ + Nicotinamide + Alpha-D-Ribose 1-phosphate in the cytosol. Purine nucleoside phosphorylase (EC 2.4.2.1), encoded by WP_026694756.1 or WP_026694928.1.
- H+ + Nicotinate + Alpha-D-Ribose 1-phosphate → Phosphate + Nicotinate D-ribonucleoside in the cytosol. Nucleotide phosphatase (EC 2.4.2.1), no gene assigned.
- ATP + Nicotinate D-ribonucleoside → ADP + H+ + Nicotinate D-ribonucleotide in the cytosol. Nicotinate D-ribonucleotide synthase (ATP) (EC 2.7.1.173), encoded by WP_026694598.1.

Subsystem: NAD Metabolism